Cell wall organisation > lignin > monolignol biosynthesis > caffeoyl shikimate esterase (CSE)
Glycine max, MapMan bin assignment (MapMan store resource 533)

Identifier: 21.6.1.3
Parent bin: Cell wall organisation > lignin > monolignol biosynthesis

Genes assigned to this bin (1):
- LOC100785661 (caffeoylshikimate esterase)
